# Homologous recombination - Solea solea (common sole)
KEGG pathway ssoe03440
Organism: Solea solea (common sole) (Eukaryotes > Animals > Fishes > other Teleostei)
Derived from the reference map by orthology, which does not show that the pathway is active here.
Class: Genetic Information Processing > Replication and repair

Homologous recombination (HR) is essential for the accurate repair of DNA double-strand breaks (DSBs), potentially lethal lesions. HR takes place in the late S-G2 phase of the cell cycle and involves the generation of a single-stranded region of DNA, followed by strand invasion, formation of a Holliday junction, DNA synthesis using the intact strand as a template, branch migration and resolution. It is investigated that RecA/Rad51 family proteins play a central role. The breast cancer susceptibility protein Brca2 and the RecQ helicase BLM (Bloom syndrome mutated) are tumor suppressors that maintain genome integrity, at least in part, through HR.

Interactions and regulation (reference wiring, genes placed by orthology):
- atm phosphorylates 131448825 [BRCA1].
- 131448825 [BRCA1] binds brip1, bard1, palb2 and abraxas1.
- 131448825 [BRCA1] is linked to brca2 and sem1 (relation type not given).
- brip1 binds topbp1.
- brca2 binds sem1.
- palb2 binds brca2.
- rad50 binds mre11a.
- rad50 is linked to nbn (relation type not given).
- babam1 binds babam2, brcc3 and abraxas1.

Genes:
- 131474433: polyribonucleotide nucleotidyltransferase 1, mitochondrial [K00962; EC 2.7.7.8]
- cdk1 (131474432): (RefSeq) cyclin-dependent kinase 1 [K02087; EC 2.7.11.22, 2.7.11.23]
- cdk2 (131461062): (RefSeq) cyclin-dependent kinase 2 [K02206; EC 2.7.11.22]
- mcm5 (131476185): (RefSeq) DNA replication licensing factor MCM5 [K02209; EC 5.6.2.3]
- mcm7 (131473013): (RefSeq) DNA replication licensing factor MCM7 isoform X1 [K02210; EC 5.6.2.3]
- mcm4 (131460800): (RefSeq) DNA replication licensing factor MCM4 [K02212; EC 5.6.2.3]
- chek1 (131458944): (RefSeq) serine/threonine-protein kinase Chk1 [K02216; EC 2.7.11.1]
- pold1 (131476169): (RefSeq) DNA polymerase delta catalytic subunit [K02327; EC 2.7.7.7]
- pold2 (131463880): DNA polymerase delta subunit 2 [K02328]
- mcm2 (131461133): (RefSeq) DNA replication licensing factor MCM2 [K02540; EC 5.6.2.3]
- mcm3 (131444193): (RefSeq) DNA replication licensing factor MCM3 [K02541; EC 5.6.2.3]
- mcm6 (131461423): (RefSeq) DNA replication licensing factor MCM6 [K02542; EC 5.6.2.3]
- rad1 (131446811): (RefSeq) cell cycle checkpoint protein RAD1 [K02830; EC 3.1.11.2]
- ssbp1 (131456477): single-strand DNA-binding protein [K03111]
- top3b (131464579): (RefSeq) DNA topoisomerase 3-beta-1 [K03165; EC 5.6.2.1]
- top3a (131475948): (RefSeq) DNA topoisomerase 3-alpha [K03165; EC 5.6.2.1]
- pold3 (131467986): DNA polymerase delta subunit 3 [K03504]
- pold4 (131467122): DNA polymerase delta subunit 4 [K03505]
- tp53 (131456004): tumor protein p53 [K04451]
- rad51 (131443161): (RefSeq) DNA repair protein RAD51 homolog 1 [K04482]
- atm (131462893): (RefSeq) serine-protein kinase ATM isoform X1 [K04728; EC 2.7.11.1]
- atr (131444617): (RefSeq) serine/threonine-protein kinase ATR isoform X1 [K06640; EC 2.7.11.1]
- chek2 (131464285): (RefSeq) serine/threonine-protein kinase Chk2 [K06641; EC 2.7.11.1]
- rad17 (131463893): cell cycle checkpoint protein [K06662]
- 131458749: replication factor A1 [K07466]
- rpa1 (131463229): replication factor A1 [K07466]
- mlh1 (131473513): DNA mismatch repair protein MLH1 [K08734]
- msh6 (131473767): DNA mismatch repair protein MSH6 [K08737]
- brca2 (131462523): (RefSeq) breast cancer type 2 susceptibility protein [K08775]
- mus81 (131456284): crossover junction endonuclease MUS81 [K08991; EC 3.1.22.-]
- slx4 (131466530): (RefSeq) structure-specific endonuclease subunit SLX4 isoform X1 [K10484]
- ube2nb (131456696): (RefSeq) ubiquitin-conjugating enzyme E2Nb [K10580; EC 2.3.2.23]
- ube2na (131470583): (RefSeq) ubiquitin-conjugating enzyme E2Na [K10580; EC 2.3.2.23]
- herc2 (131466073): (RefSeq) E3 ubiquitin-protein ligase HERC2 isoform X1 [K10595; EC 2.3.2.26]
- 131448825: breast cancer type 1 susceptibility protein homolog [K10605; EC 2.3.2.27]
- rad18 (131461080): (RefSeq) E3 ubiquitin-protein ligase RAD18 isoform X1 [K10627; EC 2.3.2.27]
- rnf8 (131444211): (RefSeq) E3 ubiquitin-protein ligase rnf8 isoform X1 [K10667; EC 2.3.2.27]
- bard1 (131455605): (RefSeq) BRCA1-associated RING domain protein 1 [K10683]
- topbp1 (131469026): topoisomerase (DNA) II binding protein 1 [K10728]
- recql4 (131447792): (RefSeq) ATP-dependent DNA helicase Q4 isoform X1 [K10730; EC 5.6.2.4]
- 131447858: replication factor A2 [K10739]
- rpa2 (131471611): replication factor A2 [K10739]
- rpa3 (131447585): replication factor A3 [K10740]
- dna2 (131459189): (RefSeq) DNA replication ATP-dependent helicase/nuclease DNA2 [K10742; EC 5.6.2.3, 3.1.-.-]
- exo1 (131473501): exonuclease 1 [K10746; EC 3.1.-.-]
- lig1 (131472358): (RefSeq) DNA ligase 1 isoform X1 [K10747; EC 6.5.1.1, 6.5.1.6, 6.5.1.7]
- mre11a (131462500): double-strand break repair protein MRE11 [K10865]
- rad50 (131458798): DNA repair protein RAD50 [K10866; EC 3.6.-.-]
- nbn (131471565): nibrin [K10867]
- rad51c (131468928): RAD51-like protein 2 [K10870]
- rad51d (131458297): RAD51-like protein 3 [K10871]
- rad54l (131465099): DNA repair and recombination protein RAD54 and RAD54-like protein [K10875; EC 5.6.2.-]
- rad54b (131471532): DNA repair and recombination protein RAD54B [K10877; EC 5.6.2.-]
- xrcc2 (131470376): DNA-repair protein XRCC2 [K10879]
- xrcc3 (131443294): DNA-repair protein XRCC3 [K10880]
- sem1 (131447459): 26 proteasome complex subunit DSS1 [K10881]
- fancm (131445106): fanconi anemia group M protein [K10896]
- palb2 (131466857): partner and localizer of BRCA2 [K10897]
- blm (131469655): (RefSeq) recQ-like DNA helicase BLM isoform X1 [K10901; EC 5.6.2.4]
- recql5 (131475636): (RefSeq) ATP-dependent DNA helicase Q5 isoform X1 [K10902; EC 5.6.2.4]
- hus1 (131473130): HUS1 checkpoint protein [K10903]
- atrip (131460745): ATR interacting protein [K10905]
- rmi1 (131463476): RecQ-mediated genome instability protein 1 [K10990]
- rad9a (131472583): (RefSeq) cell cycle checkpoint control protein RAD9A isoform X1 [K10994; EC 3.1.11.2]
- rtel1 (131469293): (RefSeq) regulator of telomere elongation helicase 1 [K11136; EC 5.6.2.3]
- 131456393: histone H2A-like [K11251]
- 131456394: histone H2A-like [K11251]
- 131456622: histone H2A-like [K11251]
- 131456625: histone H2A-like [K11251]
- 131456626: histone H2A-like [K11251]
- 131457130: histone H2A.Z [K11251]
- 131457930: histone H2A [K11251]
- 131458126: late histone H2A.2.2-like [K11251]
- 131458423: histone H2AX [K11251]
- 131458482: core histone macro-H2A.1 isoform X1 [K11251]
- 131462819: histone H2A-like [K11251]
- 131463912: histone H2A.V [K11251]
- 131471375: histone H2A [K11251]
- 131471991: histone H2A-like [K11251]
- 131471992: histone H2A-like [K11251]
- 131471996: histone H2A-like [K11251]
- 131472003: histone H2A-like [K11251]
- 131472017: histone H2A-like [K11251]
- 131472033: histone H2A-like [K11251]
- 131472049: histone H2A-like [K11251]
- 131472061: histone H2A-like [K11251]
- 131472255: histone H2A-like [K11251]
- 131474371: core histone macro-H2A.2 [K11251]
- 131458694: sister chromatid cohesion protein PDS5 [K11267]
- pds5a (131466665): sister chromatid cohesion protein PDS5 [K11267]
- 131448510: histone H1.0-B [K11275]
- 131456382: histone H1-like [K11275]
- 131456620: histone H1-like [K11275]
- 131456621: histone H1-like [K11275]
- 131471881: histone H1-like [K11275]
- brcc3 (131446105): (RefSeq) lys-63-specific deubiquitinase [K11864; EC 3.4.19.-]
- babam2 (131444624): (RefSeq) BRISC and BRCA1-A complex member 2 [K12173]
- slx1b (131457222): structure-specific endonuclease subunit SLX1 [K15078; EC 3.6.1.-]
- pif1 (131463688): (RefSeq) ATP-dependent DNA helicase PIF1 [K15255; EC 5.6.2.3]
- gen1 (131443466): holliday junction resolvase GEN1/YEN1 [K15338; EC 3.1.-.-]
- brip1 (131463147): (RefSeq) Fanconi anemia group J protein [K15362; EC 5.6.2.3]
- rmi2 (131475541): RecQ-mediated genome instability protein 2 [K15365]
- pias4a (131465911): (RefSeq) E3 SUMO-protein ligase PIAS4-A [K16065; EC 2.3.2.27]
- abraxas1 (131446099): BRCA1-A complex subunit Abraxas [K20774]
- babam1 (131465076): (RefSeq) BRISC and BRCA1-A complex member 1 isoform X1 [K20776]
- rnf168 (131462129): (RefSeq) E3 ubiquitin-protein ligase rnf168 [K20779; EC 2.3.2.31]
- mdc1 (131470975): mediator of DNA damage checkpoint protein 1 [K20780]
- tp53bp1 (131459149): tumor suppressor p53-binding protein 1 [K20915]
- nsmce2 (131471143): (RefSeq) E3 SUMO-protein ligase NSE2 [K22756; EC 2.3.2.-]
- fignl1 (131474142): fidgetin-like protein 1 [K22766; EC 5.6.2.-]
- smc5 (131468581): structural maintenance of chromosomes protein 5 [K22803]
- 131443924: structural maintenance of chromosomes protein 6 [K22804]
- spidr (131460727): DNA repair-scaffolding protein [K22806]
- nsmce1 (131466357): (RefSeq) non-structural maintenance of chromosomes element 1 homolog [K22817; EC 2.3.2.27]
- ndnl2 (131468545): non-structural maintenance of chromosomes element 3 [K22823]
- nsmce4a (131474027): non-structural maintenance of chromosomes element 4 [K22825]
- zswim7 (131458447): zinc finger SWIM domain-containing protein 7 [K25770]
